Lipopolysaccharide Biosynthesis / Recycling in Rhodothermus profundi DSM 22212
Subsystem of EMBL GEMs Rhodothermus profundi DSM 22212, a genome-scale metabolic model of Rhodothermus profundi DSM 22212. It holds 4 reactions.
The model file names no subsystems; reactions are grouped by the subsystem or pathway that their identifiers have in BiGG, VMH, KEGG or MetaCyc, so a group may be only a fragment of its pathway.

1. Galactosyltransferase LPS O antigen biosynthesis
   Undecaprenyl phosphate + UDPgalactose → UMP + Undecaprenyl-diphosphate-galactose  (cytosol)

2. Rhamnosyl transferase LPS O antigen biosynthesis
   DTDP-L-rhamnose + Undecaprenyl-diphosphate-galactose → DTDP + H+ + Undecaprenyl-diphosphate-galactose-rhamnose  (cytosol)

3. Mannosyl transferase LPS O antigen biosynthesis
   GDP-D-mannose + Undecaprenyl-diphosphate-galactose-rhamnose → GDP + H+ + Undecaprenyl-diphosphate-galactose-rhamnose-mannose  (cytosol)

4. Abequosyl transferase LPS O antigen biosynthesis
   Undecaprenyl-diphosphate-galactose-rhamnose-mannose + CDP-abequose → CDP + H+ + Undecaprenyl diphosphate galactose-rhamnose-mannose-abequose  (cytosol)